Target: Krtap20-22
Organism: Mus musculus (translated from human by orthology)
Identifier: D3YX18

Regulation collected from pathway and interaction resources:
1. E2f4 (Transcription factor E2F4) regulates transcription of Krtap20-22 [HTRIdb; PMID 17531812]